Pyruvate metabolism in Pseudoalteromonas arctica MelAa3
Subsystem of AGORA2 Pseudoalteromonas arctica MelAa3, a genome-scale metabolic model of Pseudoalteromonas arctica MelAa3, version 2.01. It holds 15 reactions and 20 genes.
Reactions are grouped by the subsystem they have in other AGORA2 strains.

- Aminoacetaldehyde + H2O + NAD+ <-> Glycine + 2 H+ + NADH in the cytoplasm. aldehyde dehydrogenase (aminoacetaldehyde, nad[c]) (EC 1.2.1.3), encoded by CXF75_RS10590 or CXF75_RS18240 or CXF75_RS06480. MetaNetX MNXR27865.
- Acetyl-CoA + Carboxybiotin-carboxyl-carrier protein -> Holocarboxylase (biotin covalent bound to Lys residue of apoC) + Malonyl-CoA in the cytoplasm. Acetyl-CoA:carbon-dioxide ligase (ADP-forming) (EC 6.4.1.2), encoded by CXF75_RS02885 and CXF75_RS14190. MetaNetX MNXR48676.
- CO2 + NADH + Succinyl-CoA -> 2-Oxoglutarate + CoA + NAD+ in the cytoplasm. 2-Oxogluterate synthase (EC 1.2.4.2, 1.8.1.4, 2.3.1.61), encoded by CXF75_RS01425 or CXF75_RS01420. MetaNetX MNXR595.
- D-Glyceraldehyde + H+ + NADH <-> Glycerol + NAD+ in the cytoplasm. alcohol dehydrogenase (glycerol) (EC 1.1.1.1), encoded by CXF75_RS09005 or CXF75_RS14890 or CXF75_RS17305. MetaNetX MNXR68334.
- L-malate + NADP+ -> CO2 + NADPH + Pyruvate in the cytoplasm. Malic Enzyme (NADP) (EC 1.1.1.40), encoded by CXF75_RS06920. Rhea 18256; KEGG R00216; MetaNetX MNXR101443.
- D-lactate + NAD+ <-> H+ + NADH + Pyruvate in the cytoplasm. D-Lactate Dehydrogenase (EC 1.1.1.28), encoded by CXF75_RS07960. Rhea 16372; KEGG R00704; MetaNetX MNXR101037.
- H2O + Pyruvate + Ubiquinone-8 -> Acetate + CO2 + Ubiquinol-8 in the cytoplasm. pyruvate oxidase (EC 1.2.2.2), encoded by CXF75_RS10760. MetaNetX MNXR55841.
- Acetate + ATP <-> Acetyl phosphate + ADP in the cytoplasm. acetate kinase (EC 2.7.2.1), encoded by CXF75_RS06365. MetaNetX MNXR390.
- Acetyl-CoA + phosphate <-> Acetyl phosphate + CoA in the cytoplasm. phosphotransacetylase (EC 2.3.1.8), encoded by CXF75_RS06360. MetaNetX MNXR4502.
- Dihydroxyacetone phosphate -> methylglyoxal + phosphate in the cytoplasm. Methylglyoxal Synthase (EC 4.2.3.3), encoded by CXF75_RS08815. Rhea 17940; KEGG R01016; MetaNetX MNXR101551.
- Reduced glutathione + methylglyoxal -> (R)-S-lactoylglutathionate(1-) in the cytoplasm. Lactoylglutathione Lyase (EC 4.4.1.5), encoded by CXF75_RS07435 or CXF75_RS01140. Rhea 19072; KEGG R02530; MetaNetX MNXR100355.
- H2O + (R)-S-lactoylglutathionate(1-) -> Reduced glutathione + H+ + D-lactate in the cytoplasm. Hydroxyacylglutathione Hydrolase (EC 3.1.2.6), encoded by CXF75_RS13785. Rhea 25248; KEGG R01736; MetaNetX MNXR100353.
- 2 Ferricytochrome c + D-lactate -> 2 Ferrocytochrome C + 2 H+ + Pyruvate in the cytoplasm. D-Lactate dehydrogenase irreversible (EC 1.1.2.4, 1.1.2.5), encoded by CXF75_RS07960. MetaNetX MNXR68632.
- D-lactate + Ubiquinone-8 -> Pyruvate + Ubiquinol-8 in the cytoplasm. D-lactate dehydrogenase (EC 1.1.2.4), encoded by CXF75_RS07960. MetaNetX MNXR69308.
- H+ + Oxaloacetate + phosphate <-> CO2 + H2O + Phosphoenolpyruvate in the cytoplasm. phosphoenolpyruvate carboxylase, reversible (EC 4.1.1.31), encoded by CXF75_RS18495. MetaNetX MNXR4381.